Organism: Planococcus maritimus. Proteins placed by automatic annotation (unreviewed entries).

Sub-pathway: 5-phospho-alpha-D-ribose 1-diphosphate from D-ribose 5-phosphate (route I)
Step 1 of 1: ribose-phosphate diphosphokinase (EC 2.7.6.1). Genes: prs (H1Q58_00265, A0A150W6P2), prs (H1Q58_12725, A0A7D7RVL2)
  D-ribose 5-phosphate + ATP = 5-phospho-alpha-D-ribose 1-diphosphate + AMP + H(+) [RHEA:15609]

Not placed at a step:
Member: phosphopentomutase (EC 5.4.2.7). Genes: deoB (H1Q58_09545, A0A7D7RG16)
  2-deoxy-alpha-D-ribose 1-phosphate = 2-deoxy-D-ribose 5-phosphate [RHEA:27658]
  alpha-D-ribose 1-phosphate = D-ribose 5-phosphate [RHEA:18793]

Pathway: 5-phospho-alpha-D-ribose 1-diphosphate biosynthesis (metabolic intermediate biosynthesis) in Planococcus maritimus.
